Organism: Mycolicibacterium rutilum. Proteins placed by automatic annotation (unreviewed entries).

Sub-pathway: cob(II)yrinate a,c-diamide from precorrin-2 (aerobic route)
Step 9 of 10: hydrogenobyrinic acid a,c-diamide synthase (glutamine-hydrolyzing) (EC 6.3.5.9). Genes: cobB (SAMN04489835_4855, A0A1H6LJT8)
  hydrogenobyrinate + 2 L-glutamine + 2 ATP + 2 H2O = hydrogenobyrinate a,c-diamide + 2 L-glutamate + 2 ADP + 2 phosphate + 2 H(+) [RHEA:12544]

Sub-pathway: adenosylcobalamin from cob(II)yrinate a,c-diamide
Step 2 of 7: corrinoid adenosyltransferase (EC 2.5.1.17). Genes: SAMN04489835_3096 (A0A1H6KDI8)
  2 cob(II)yrinate a,c diamide + reduced [electron-transfer flavoprotein] + 2 ATP = 2 adenosylcob(III)yrinate a,c-diamide + 2 triphosphate + oxidized [electron-transfer flavoprotein] + 3 H(+) [RHEA:11528]
  2 cob(II)alamin + reduced [electron-transfer flavoprotein] + 2 ATP = 2 adenosylcob(III)alamin + 2 triphosphate + oxidized [electron-transfer flavoprotein] + 3 H(+) [RHEA:28671]
Step 5 of 7: adenosylcobinamide-phosphate guanylyltransferase (EC 2.7.7.62); adenosylcobinamide kinase (EC 2.7.1.156). Genes: SAMN04489835_3658 (A0A1H6KUA7)
  adenosylcob(III)inamide phosphate + GTP + H(+) = adenosylcob(III)inamide-GDP + diphosphate [RHEA:22712]
  adenosylcob(III)inamide + GTP = adenosylcob(III)inamide phosphate + GDP + H(+) [RHEA:15765]
  adenosylcob(III)inamide + ATP = adenosylcob(III)inamide phosphate + ADP + H(+) [RHEA:15769]
Step 7 of 7: adenosylcobinamide-GDP ribazoletransferase (EC 2.7.8.26). Genes: cobS (SAMN04489835_3656, A0A1H6KTP4)
  alpha-ribazole 5'-phosphate + adenosylcob(III)inamide-GDP = adenosylcob(III)alamin 5'-phosphate + GMP + H(+) [RHEA:23560]
  alpha-ribazole + adenosylcob(III)inamide-GDP = adenosylcob(III)alamin + GMP + H(+) [RHEA:16049]

Not placed at a step:
Other members. Genes: cobD (SAMN04489835_3612, A0A1H6KH19), SAMN04489835_3808 (A0A1H6KLY0), SAMN04489835_3810 (A0A1H6KLZ2), SAMN04489835_3816 (A0A1H6KM29), SAMN04489835_3815 (A0A1H6KWQ9), SAMN04489835_3809 (A0A1H6KX90), cobQ (SAMN04489835_4900, A0A1H6LA79)

Pathway: adenosylcobalamin biosynthesis (cofactor biosynthesis) in Mycolicibacterium rutilum.
